Neisseria sp. CCUG 45853
========================

Carbohydrate-active enzymes of this genome, by CAZy family (locus or protein name [GenBank protein]).
Taxonomy ID: 181655
Lineage: cellular organisms; Bacteria; Pseudomonadati; Pseudomonadota; Betaproteobacteria; Neisseriales; Neisseriaceae; Neisseria; unclassified Neisseria
Glycoside Hydrolases (GH) in 9 proteins; GlycosylTransferases (GT) in 21 proteins; Carbohydrate Esterases (CE) in 1 proteins; Carbohydrate-Binding Modules (CBM) in 4 proteins

GH3
  V6667_04540 (NagZ) [WWO72333.1]
GH13
  V6667_07085 (GtfA) [WWO70934.1]
GH23
  V6667_01715 [WWO72446.1]
  V6667_04015 [WWO72473.1]
GH23+CBM50+CBM50
  V6667_04025 [WWO72238.1]
GH24
  V6667_06420 [WWO70815.1]
GH65
  V6667_05035 [WWO72487.1]
GH102
  V6667_09030 [WWO71278.1]
GH103
  V6667_03220 (MltB) [WWO72090.1]
GT2
  V6667_08785 [WWO71233.1]
  V6667_09735 [WWO71401.1]
  V6667_08790 [WWO71234.1]
GT2+GT2
  V6667_07420 (fragment) [WWO70996.1]
GT4
  V6667_05750 [WWO70692.1]
  V6667_08295 [WWO71141.1]
  V6667_05125 [WWO72437.1]
  V6667_05270 [WWO70604.1]
  V6667_05265 [WWO70603.1]
GT9
  V6667_02315 (WaaF) [WWO71925.1]
  V6667_09670 (WaaC) [WWO71390.1]
GT19
  V6667_08290 (LpxB) [WWO71140.1]
GT25
  V6667_01285 [WWO71740.1]
  V6667_04615 [WWO72346.1]
GT28
  V6667_00365 (MurG) [WWO71578.1]
GT30
  V6667_08950 (WaaA) [WWO71263.1]
GT51
  V6667_08495 (MtgA) [WWO71178.1]
  V6667_02200 [WWO71906.1]
GT104
  V6667_04215 (EarP) [WWO72272.1]
GT119
  V6667_05495 (RodA) [WWO70647.1]
  V6667_00360 (FtsW) [WWO71577.1]
CE11
  V6667_09630 (LpxC) [WWO72543.1]
CBM50
  V6667_08680 [WWO71214.1]
  V6667_04155 (LysM) [WWO72261.1]
  V6667_06980 [WWO70915.1]